Pathway: Galactose metabolism - Alteromonas ulvae
KEGG pathway auv00052
Organism: Alteromonas ulvae (Prokaryotes > Bacteria > other Gammaproteobacteria > Alteromonas)
Derived from the reference map by orthology, which does not show that the pathway is active here.
Only part of this genome's gene assignments is listed here.
Class: Metabolism > Carbohydrate metabolism

Galactose degradation, Leloir pathway, galactose => alpha-D-glucose-1P (module M00632, complete in this genome):
(1) D-Galactose <=> alpha-D-Galactose (R10619, EC 5.1.3.3). Catalysed by aldose 1-epimerase: ACOJR9_01460.
(2) alpha-D-Galactose => alpha-D-Galactose 1-phosphate. ATP + alpha-D-Galactose <=> ADP + alpha-D-Galactose 1-phosphate (R01092, EC 2.7.1.6). Catalysed by galactokinase: galK (ACOJR9_01470).
(3) alpha-D-Galactose 1-phosphate + UDP-glucose <=> UDP-alpha-D-galactose + D-Glucose 1-phosphate. UDP-glucose + alpha-D-Galactose 1-phosphate <=> D-Glucose 1-phosphate + UDP-alpha-D-galactose (R00955, EC 2.7.7.12). Catalysed by UDPglucose--hexose-1-phosphate uridylyltransferase: ACOJR9_01465.
(4) UDP-alpha-D-galactose <=> UDP-glucose. UDP-glucose <=> UDP-alpha-D-galactose (R00291, EC 5.1.3.2). Catalysed by UDP-glucose 4-epimerase: galE (ACOJR9_04630).

Further reactions:
UDP-alpha-D-galactose <=> UDP-alpha-D-galactofuranose (R00505, EC 5.4.99.9). Catalysed by UDP-galactopyranose mutase: glf (ACOJR9_00355).
D-Tagatose 6-phosphate <=> D-Tagatose 1,6-bisphosphate. D-Tagatose 6-phosphate + ATP <=> D-Tagatose 1,6-bisphosphate + ADP (R03236, EC 2.7.1.11). Catalysed by 6-phosphofructokinase 1: ACOJR9_09580.
D-Tagatose 6-phosphate <=> D-Tagatose 1,6-bisphosphate. CTP + D-Tagatose 6-phosphate <=> CDP + D-Tagatose 1,6-bisphosphate (R03237, EC 2.7.1.11). Catalysed by 6-phosphofructokinase 1: ACOJR9_09580.
D-Tagatose 6-phosphate <=> D-Tagatose 1,6-bisphosphate. UTP + D-Tagatose 6-phosphate <=> UDP + D-Tagatose 1,6-bisphosphate (R03238, EC 2.7.1.11). Catalysed by 6-phosphofructokinase 1: ACOJR9_09580.
D-Tagatose 6-phosphate <=> D-Tagatose 1,6-bisphosphate. ITP + D-Tagatose 6-phosphate <=> IDP + D-Tagatose 1,6-bisphosphate (R03239, EC 2.7.1.11). Catalysed by 6-phosphofructokinase 1: ACOJR9_09580.
Lactose => alpha-D-Glucose + D-Galactose. Lactose + H2O <=> alpha-D-Glucose + D-Galactose (R01678, EC 3.2.1.23). Catalysed by beta-galactosidase: ACOJR9_01595, ACOJR9_13625, ACOJR9_16085.
alpha-D-Glucose <=> alpha-D-Glucose 6-phosphate. ATP + alpha-D-Glucose <=> ADP + alpha-D-Glucose 6-phosphate (R01786, EC 2.7.1.2). Catalysed by glucokinase: ACOJR9_11650.
Galactan => D-Galactose. Galactan + H2O <=> D-Galactose + Galactan (R01105, EC 3.2.1.23). Catalysed by beta-galactosidase: ACOJR9_01595, ACOJR9_13625, ACOJR9_16085.
alpha-D-Galactosyl-(1->3)-1D-myo-inositol <=> D-Galactose + myo-Inositol. alpha-D-Galactosyl-(1->3)-1D-myo-inositol + H2O <=> myo-Inositol + D-Galactose (R01194, EC 3.2.1.22). Catalysed by alpha-galactosidase: ACOJR9_01495.
Raffinose => Sucrose. Raffinose + H2O <=> D-Galactose + Sucrose (R01103, EC 3.2.1.22). Catalysed by alpha-galactosidase: ACOJR9_01495.
Melibiose => D-Galactose + D-Glucose. Melibiose + H2O <=> D-Galactose + D-Glucose (R01101, EC 3.2.1.22). Catalysed by alpha-galactosidase: ACOJR9_01495.
Stachyose => D-Galactose + Raffinose. Stachyose + H2O <=> Raffinose + D-Galactose (R03634, EC 3.2.1.22). Catalysed by alpha-galactosidase: ACOJR9_01495.
D-Gal alpha 1->6D-Gal alpha 1->6D-Glucose => Melibiose + D-Galactose. D-Gal alpha 1->6D-Gal alpha 1->6D-Glucose + H2O <=> D-Galactose + Melibiose (R05549, EC 3.2.1.22). Catalysed by alpha-galactosidase: ACOJR9_01495.
D-Glucose 1-phosphate <=> UDP-glucose. UTP + D-Glucose 1-phosphate <=> Diphosphate + UDP-glucose (R00289, EC 2.7.7.9). Catalysed by UTP--glucose-1-phosphate uridylyltransferase: galU (ACOJR9_04685).
D-Glucose 1-phosphate <=> alpha-D-Glucose 6-phosphate (R00959, EC 5.4.2.2). Catalysed by phosphoglucomutase: pgm (ACOJR9_07520).
3-beta-D-Galactosyl-sn-glycerol <=> Glycerol + D-Galactose. 3-beta-D-Galactosyl-sn-glycerol + H2O <=> D-Galactose + Glycerol (R01104, EC 3.2.1.22). Catalysed by alpha-galactosidase: ACOJR9_01495.
Epimelibiose <=> D-Mannose + D-Galactose. Epimelibiose + H2O <=> D-Mannose + D-Galactose (R01329, EC 3.2.1.22). Catalysed by alpha-galactosidase: ACOJR9_01495.
Melibiitol <=> D-Sorbitol + D-Galactose. Melibiitol + H2O <=> D-Sorbitol + D-Galactose (R02926, EC 3.2.1.22). Catalysed by alpha-galactosidase: ACOJR9_01495.

Modules complete in this genome:
Galactose degradation, Leloir pathway, galactose => alpha-D-glucose-1P (M00632)
UDP-Gal biosynthesis, Gal => UDP-Gal (M00554)
UDP-Galf biosynthesis, UDP-Glc => UDP-Galf (M01004)
